Organism: Hankyongella ginsenosidimutans W1-2-3, genome GCF_005144965.1 (Alphaproteobacteria); 1 of 3 orthologous groups of one pathway present.

- ThrC, Threonine synthase (COG0498; EC 4.2.3.1): E6W36_RS18075 (WP_246048157.1, 91 aa)
Not found in this genome: ThrB (COG0083), SrkA (COG2334)

Pathway or system: Threonine biosynthesis.
